A KEGG organism pathway
Organism: Mycobacterium marseillense (Prokaryotes > Bacteria > Actinomycetota > Mycobacterium)
The steps and any description are KEGG's general ones. This genome's genes are matched to them by orthology.

## Reaction sequence 1
(1) Pyruvate + Thiamin diphosphate => 2-(alpha-Hydroxyethyl)thiamine diphosphate. Pyruvate + Thiamin diphosphate <=> 2-(alpha-Hydroxyethyl)thiamine diphosphate + CO2 (R00014, EC 1.2.4.1). Catalysed by pyruvate dehydrogenase E1 component: aceE (CKJ54_09745).
(2) 2-(alpha-Hydroxyethyl)thiamine diphosphate + Enzyme N6-(lipoyl)lysine <=> [Dihydrolipoyllysine-residue acetyltransferase] S-acetyldihydrolipoyllysine + Thiamin diphosphate (R03270, EC 1.2.4.1). Catalysed by pyruvate dehydrogenase E1 component: aceE.
(3) [Dihydrolipoyllysine-residue acetyltransferase] S-acetyldihydrolipoyllysine <=> Acetyl-CoA + Enzyme N6-(dihydrolipoyl)lysine. Acetyl-CoA + Enzyme N6-(dihydrolipoyl)lysine <=> CoA + [Dihydrolipoyllysine-residue acetyltransferase] S-acetyldihydrolipoyllysine (R02569, EC 2.3.1.12). Catalysed by pyruvate dehydrogenase E2 component (dihydrolipoyllysine-residue acetyltransferase): sucB (CKJ54_09975).
- Alternative to steps 1-3: Pyruvate => Acetyl-CoA. Pyruvate + CoA + NAD+ <=> Acetyl-CoA + CO2 + NADH + H+ (R00209, EC 1.2.1.104). Catalysed by pyruvate dehydrogenase E1 component: aceE; dihydrolipoyl dehydrogenase: lpdA (CKJ54_21785); pyruvate dehydrogenase E2 component (dihydrolipoyllysine-residue acetyltransferase): sucB. Alternatively: 2 Reduced ferredoxin + Acetyl-CoA + CO2 + 2 H+ <=> 2 Oxidized ferredoxin + Pyruvate + CoA (R01196, EC 1.2.7.11). Catalysed by 2-oxoglutarate/2-oxoacid ferredoxin oxidoreductase subunit alpha: CKJ54_07635; 2-oxoglutarate/2-oxoacid ferredoxin oxidoreductase subunit beta: CKJ54_07640.
(4) Enzyme N6-(dihydrolipoyl)lysine <=> Enzyme N6-(lipoyl)lysine. Enzyme N6-(dihydrolipoyl)lysine + NAD+ <=> Enzyme N6-(lipoyl)lysine + NADH + H+ (R07618, EC 1.8.1.4). Catalysed by dihydrolipoyl dehydrogenase: lpdA.

## Reaction sequence 2
(1) Acetyl-CoA <=> Acetyl phosphate. Acetyl-CoA + Orthophosphate <=> CoA + Acetyl phosphate (R00230, EC 2.3.1.8). Catalysed by phosphate acetyltransferase: CKJ54_22210.
(2) Acetyl phosphate <=> Acetate. ATP + Acetate <=> ADP + Acetyl phosphate (R00315, EC 2.7.2.1). Catalysed by acetate kinase: CKJ54_22205.

## Reaction sequence 3
(1) Phosphoenolpyruvate + CO2 => Oxaloacetate. Orthophosphate + Oxaloacetate <=> H2O + Phosphoenolpyruvate + CO2 (R00345, EC 4.1.1.31). Catalysed by phosphoenolpyruvate carboxylase: CKJ54_14840.
(2) Oxaloacetate <=> (S)-Malate. (S)-Malate + NAD+ <=> Oxaloacetate + NADH + H+ (R00342, EC 1.1.1.37). Catalysed by malate dehydrogenase: CKJ54_06275.

## Further reactions
- Pyruvate <=> Phosphoenolpyruvate. ATP + Pyruvate + Orthophosphate <=> AMP + Phosphoenolpyruvate + Diphosphate (R00206, EC 2.7.9.1). Catalysed by pyruvate, orthophosphate dikinase: CKJ54_05640.
- Phosphoenolpyruvate => Pyruvate. ATP + Pyruvate <=> ADP + Phosphoenolpyruvate (R00200, EC 2.7.1.40). Catalysed by pyruvate kinase: pyk (CKJ54_13790).
- Acetyl phosphate => Acetate. Acetyl phosphate + H2O <=> Acetate + Orthophosphate (R00317, EC 3.6.1.7). Catalysed by acylphosphatase: CKJ54_17120.
- Acetate <=> Acetyl adenylate. ATP + Acetate <=> Diphosphate + Acetyl adenylate (R00316, EC 6.2.1.1). Catalysed by acetyl-CoA synthetase: acs (CKJ54_01975).
- Acetyl adenylate <=> Acetyl-CoA. Acetyl adenylate + CoA <=> AMP + Acetyl-CoA (R00236, EC 6.2.1.1). Catalysed by acetyl-CoA synthetase: acs.
- Acetyl-CoA => Acetoacetyl-CoA. 2 Acetyl-CoA <=> CoA + Acetoacetyl-CoA (R00238, EC 2.3.1.9). Catalysed by acetyl-CoA C-acetyltransferase: CKJ54_12135, CKJ54_04500, CKJ54_02500, CKJ54_02550, CKJ54_06920, CKJ54_04695, CKJ54_17915, CKJ54_10340, CKJ54_02655, CKJ54_04215, CKJ54_05370, CKJ54_06790, CKJ54_22990, CKJ54_12890, CKJ54_07040.
- Acetyl-CoA => (S)-Malate. (S)-Malate + CoA <=> Acetyl-CoA + H2O + Glyoxylate (R00472, EC 2.3.3.9). Catalysed by malate synthase: CKJ54_12285.
- (S)-Malate <=> Pyruvate. (S)-Malate + NAD+ <=> Pyruvate + CO2 + NADH + H+ (R00214, EC 1.1.1.38). Catalysed by malate dehydrogenase (oxaloacetate-decarboxylating): CKJ54_06280, CKJ54_08600.
- Pyruvate => Oxaloacetate. ATP + Pyruvate + HCO3- <=> ADP + Orthophosphate + Oxaloacetate (R00344, EC 6.4.1.1). Catalysed by pyruvate carboxylase: CKJ54_01425.
- Pyruvate => Acetate. Pyruvate + Ubiquinone + H2O <=> Acetate + Ubiquinol + CO2 (R03145, EC 1.2.5.1). Catalysed by pyruvate dehydrogenase (quinone): CKJ54_18705.
- Acetyl-CoA => Malonyl-CoA. ATP + Acetyl-CoA + HCO3- <=> ADP + Orthophosphate + Malonyl-CoA (R00742, EC 6.4.1.2). Catalysed by acetyl-CoA/propionyl-CoA/long-chain acyl-CoA carboxylase, biotin carboxylase, biotin carboxyl carrier protein: CKJ54_19670; acetyl-CoA/propionyl-CoA carboxylase carboxyl transferase subunit: CKJ54_09715.
- Acetyl-CoA => alpha-Isopropylmalate. alpha-Isopropylmalate + CoA <=> Acetyl-CoA + 3-Methyl-2-oxobutanoic acid + H2O (R01213, EC 2.3.3.13). Catalysed by 2-isopropylmalate synthase: leuA (CKJ54_01660).
- Phosphoenolpyruvate => Pyruvate. Nucleoside triphosphate + Pyruvate <=> NDP + Phosphoenolpyruvate (R02320, EC 2.7.1.40). Catalysed by pyruvate kinase: pyk.
- Oxaloacetate <=> Phosphoenolpyruvate. GTP + Oxaloacetate <=> GDP + Phosphoenolpyruvate + CO2 (R00431, EC 4.1.1.32). Catalysed by phosphoenolpyruvate carboxykinase (GTP): CKJ54_23275.
- Oxaloacetate <=> Phosphoenolpyruvate. ITP + Oxaloacetate <=> IDP + Phosphoenolpyruvate + CO2 (R00726, EC 4.1.1.32). Catalysed by phosphoenolpyruvate carboxykinase (GTP): CKJ54_23275.
- (S)-Malate <=> Fumarate. (S)-Malate <=> Fumarate + H2O (R01082, EC 4.2.1.2). Catalysed by fumarate hydratase, class II: aspA (CKJ54_05485).
- (S)-Malate <=> Oxaloacetate. (S)-Malate + FAD <=> Oxaloacetate + FADH2 (R01257, EC 1.1.5.4). Catalysed by malate dehydrogenase (quinone): mqo (CKJ54_16625).
- (S)-Lactate => Pyruvate. (S)-Lactate + 2 Ferricytochrome c <=> Pyruvate + 2 Ferrocytochrome c + 2 H+ (R00196, EC 1.1.2.3). Catalysed by L-lactate dehydrogenase (cytochrome): CKJ54_12090.
- (S)-Lactate => Acetate. (S)-Lactate + Oxygen <=> Acetate + CO2 + H2O (R00319, EC 1.13.12.4). Catalysed by lactate 2-monooxygenase: CKJ54_20120, CKJ54_16950.
- Ethanol <=> Acetaldehyde. Ethanol + NADP+ <=> Acetaldehyde + NADPH + H+ (R00746, EC 1.1.1.2). Catalysed by alcohol dehydrogenase (NADP+): CKJ54_17745.
- Acetaldehyde <=> Acetyl-CoA. Acetaldehyde + CoA + NAD+ <=> Acetyl-CoA + NADH + H+ (R00228, EC 1.2.1.10). Catalysed by acetaldehyde dehydrogenase: CKJ54_02605.
- Acetaldehyde <=> Acetate. Acetaldehyde + NAD+ + H2O <=> Acetate + NADH + H+ (R00710, EC 1.2.1.3). Catalysed by aldehyde dehydrogenase (NAD+): CKJ54_23180, CKJ54_23705, CKJ54_08065, CKJ54_24015, CKJ54_02960, CKJ54_07260, CKJ54_08205, CKJ54_04045, CKJ54_09500, CKJ54_05745, CKJ54_06070, CKJ54_09020.
- Acetaldehyde <=> Acetate. Acetaldehyde + NADP+ + H2O <=> Acetate + NADPH + H+ (R00711, EC 1.2.1.-). Catalysed by aldehyde dehydrogenase: CKJ54_21805.
- Ethanol <=> Acetaldehyde. Ethanol + NAD+ <=> Acetaldehyde + NADH + H+ (R00754, EC 1.1.1.1). Catalysed by S-(hydroxymethyl)glutathione dehydrogenase / alcohol dehydrogenase: CKJ54_09185, CKJ54_02925; alcohol dehydrogenase, propanol-preferring: CKJ54_12165.
- (R)-S-Lactoylglutathione => (R)-Lactate. (R)-S-Lactoylglutathione + H2O <=> Glutathione + (R)-Lactate (R01736, EC 3.1.2.6). Catalysed by hydroxyacylglutathione hydrolase: CKJ54_15355.
- (R)-S-Lactoylglutathione <=> Methylglyoxal. (R)-S-Lactoylglutathione <=> Glutathione + Methylglyoxal (R02530, EC 4.4.1.5). Catalysed by lactoylglutathione lyase: CKJ54_17090, CKJ54_09445.

## Compounds on the reference map, across all species
Pyruvate; Acetyl-CoA; Acetate; Oxaloacetate; Succinate; Formate; Thiamin diphosphate; Phosphoenolpyruvate; Malonyl-CoA; Acetaldehyde; Fumarate; (S)-Malate; (S)-Lactate; Acetyl phosphate; (R)-Lactate; Acetoacetyl-CoA; (S)-Lactaldehyde; Ethanol; Methylglyoxal; (R)-Lactaldehyde; (R)-2-Hydroxybutane-1,2,4-tricarboxylate; (R)-2-Ethylmalate; alpha-Isopropylmalate; Acetylenedicarboxylate; (R)-S-Lactoylglutathione; 2-Hydroxyethylenedicarboxylate; 2-(alpha-Hydroxyethyl)thiamine diphosphate; Acetyl adenylate; 2-Propylmalate; Enzyme N6-(lipoyl)lysine; Enzyme N6-(dihydrolipoyl)lysine; [Dihydrolipoyllysine-residue acetyltransferase] S-acetyldihydrolipoyllysine

This pathway is Pyruvate metabolism - Mycobacterium marseillense.
KEGG pathway mmal00620
Class: Metabolism > Carbohydrate metabolism

## Modules complete in this genome
- Phosphate acetyltransferase-acetate kinase pathway, acetyl-CoA => acetate (M00579)
- CAM (Crassulacean acid metabolism), dark (M00168)
- Pyruvate oxidation, pyruvate => acetyl-CoA (M00307)

## Related pathways
- Glycolysis / Gluconeogenesis; Citrate cycle (TCA cycle); Fatty acid biosynthesis; Alanine, aspartate and glutamate metabolism; Glycine, serine and threonine metabolism; Valine, leucine and isoleucine biosynthesis; Lysine biosynthesis; Glyoxylate and dicarboxylate metabolism; Propanoate metabolism; Butanoate metabolism; Nicotinate and nicotinamide metabolism; Biosynthesis of enediyne antibiotics
